Cellular respiration > oxidative phosphorylation > NADH dehydrogenase complex > non-core modules > alpha subcomplex > component NDUFA7
Malus domestica, MapMan bin assignment (PLAZA 5.0)

Identifier: 2.4.1.4.1.6
Parent bin: Cellular respiration > oxidative phosphorylation > NADH dehydrogenase complex > non-core modules > alpha subcomplex

Genes assigned to this bin (2):
- MD14G1213000
- MD06G1226100
